# MIRBASE_MIR8644

Organism: Gossypium raimondii
Source: PlantGSEA

Predicted targets of miR8644

Genes (3):
- Gorai.006G210000
- Gorai.013G085900
- Gorai.008G259800
